D-alanine biosynthesis in Mongoliibacter ruber

Class: Amino-acid biosynthesis. Proteins placed by automatic annotation (unreviewed entries).

Sub-pathway: D-alanine from L-alanine
Step 1 of 1: alanine racemase (EC 5.1.1.1). Genes: CLW00_102337 (A0A2T0WT37), CLW00_102467 (A0A2T0WTH9), CLW00_101535 (A0A2T0WVZ3)
  L-alanine = D-alanine [RHEA:20249]
